Organism: Thalictrum thalictroides. Proteins placed by automatic annotation (unreviewed entries).

Sub-pathway: glutathione from L-cysteine and L-glutamate
Step 2 of 2: glutathione synthase (EC 6.3.2.3). Genes: FRX31_004191 (A0A7J6X8U2)
  gamma-L-glutamyl-L-cysteine + glycine + ATP = glutathione + ADP + phosphate + H(+) [RHEA:13557]
  gamma-L-glutamyl-(2S)-2-aminobutanoate + glycine + ATP = ophthalmate + ADP + phosphate + H(+) [RHEA:72075]

Not placed at a step:
Other members. Genes: FRX31_012623 (A0A7J6WK77)

Pathway: glutathione biosynthesis (sulfur metabolism) in Thalictrum thalictroides.
